Pathway: Cyanoamino acid metabolism - Benincasa hispida (wax gourd)
KEGG pathway bhj00460
Organism: Benincasa hispida (wax gourd) (Eukaryotes > Plants > Eudicots > Cucumber family)
Projected from a reference pathway through KEGG orthologs, so not all of it need apply to this organism.
Class: Metabolism > Metabolism of other amino acids

Reactions:
Formamide => Ammonia. Formamide + H2O <=> Formate + Ammonia (R00524, EC 3.5.1.49). Catalysed by formamidase: 120074683.
Hydrogen cyanide + L-Cysteine => 3-Cyano-L-alanine. L-Cysteine + Hydrogen cyanide <=> Hydrogen sulfide + 3-Cyano-L-alanine (R03524, EC 4.4.1.9). Catalysed by L-3-cyanoalanine synthase/ cysteine synthase: CYSC1 (120068144).
3-Cyano-L-alanine => L-Aspartate. 3-Cyano-L-alanine + 2 H2O <=> L-Aspartate + Ammonia (R00486, EC 3.5.5.4). Catalysed by beta-cyano-L-alanine hydratase/nitrilase: 120083021.
L-Asparagine => L-Aspartate. L-Asparagine + H2O <=> L-Aspartate + Ammonia (R00485, EC 3.5.1.1). Catalysed by L-asparaginase / beta-aspartyl-peptidase: ASPGA1 (120070572), ASPGB1 (120084456).
3-Cyano-L-alanine => L-Asparagine. L-Asparagine <=> 3-Cyano-L-alanine + H2O (R01267, EC 3.5.5.4, 4.2.1.65). Catalysed by beta-cyano-L-alanine hydratase/nitrilase: 120083021.
3-Cyano-L-alanine => gamma-Glutamyl-beta-cyanoalanine. 3-Cyano-L-alanine + L-Glutamate <=> gamma-Glutamyl-beta-cyanoalanine + H2O (R03970, EC 2.3.2.2). Catalysed by gamma-glutamyltranspeptidase / glutathione hydrolase / leukotriene-C4 hydrolase: GGT4 (120079982), 120074393, 120074467.
3-Aminopropiononitrile => gamma-Glutamyl-beta-aminopropiononitrile. 3-Aminopropiononitrile + L-Glutamate <=> gamma-Glutamyl-beta-aminopropiononitrile + H2O (R03971, EC 2.3.2.2). Catalysed by gamma-glutamyltranspeptidase / glutathione hydrolase / leukotriene-C4 hydrolase: GGT4, 120074393, 120074467.
Dhurrin => (S)-4-Hydroxymandelonitrile. Dhurrin + H2O <=> (S)-4-Hydroxymandelonitrile + beta-D-Glucose (R10035, EC 3.2.1.21). Catalysed by beta-glucosidase: 120090301, 120091465, 120091476, BGLU42 (120080442), 120091720, 120070691, 120071535, 120071556, 120071571, 120071573, 120071577, 120072106, 120072355, BGLU41 (120086081), BGLU40 (120076517); beta-glucosidase: 120091518, 120091530, 120091948, 120081540, 120081541, 120071138, 120082769, 120083083, 120087956; beta-glucosidase: 120091970, 120080863, 120070362, 120083137, 120083881, 120084808, 120086124, 120086125, 120086572.
Glycine <=> L-Serine. 5,10-Methylenetetrahydrofolate + Glycine + H2O <=> Tetrahydrofolate + L-Serine (R00945, EC 2.1.2.1). Catalysed by glycine hydroxymethyltransferase: SHM4 (120067855), 120091845, SHM3 (120070194), 120073835, 120085807, 120075860.
Mandelonitrile => Hydrogen cyanide. Mandelonitrile <=> Hydrogen cyanide + Benzaldehyde (R01767, EC 4.1.2.10). Catalysed by (R)-mandelonitrile lyase: 120079226, 120079227, 120079228, 120079550, 120080282, 120080549, 120086734.
Prunasin => Mandelonitrile. Prunasin + H2O <=> Mandelonitrile + D-Glucose (R02558, EC 3.2.1.21). Catalysed by beta-glucosidase: 120090301, 120091465, 120091476, BGLU42, 120091720, 120070691, 120071535, 120071556, 120071571, 120071573, 120071577, 120072106, 120072355, BGLU41, BGLU40; beta-glucosidase: 120091518, 120091530, 120091948, 120081540, 120081541, 120071138, 120082769, 120083083, 120087956; beta-glucosidase: 120091970, 120080863, 120070362, 120083137, 120083881, 120084808, 120086124, 120086125, 120086572.
Amygdalin => Prunasin. Prunasin + D-Glucose <=> Amygdalin + H2O (R02985, EC 3.2.1.21). Catalysed by beta-glucosidase: 120090301, 120091465, 120091476, BGLU42, 120091720, 120070691, 120071535, 120071556, 120071571, 120071573, 120071577, 120072106, 120072355, BGLU41, BGLU40; beta-glucosidase: 120091518, 120091530, 120091948, 120081540, 120081541, 120071138, 120082769, 120083083, 120087956; beta-glucosidase: 120091970, 120080863, 120070362, 120083137, 120083881, 120084808, 120086124, 120086125, 120086572.
Lotaustralin => (2R)-2-Hydroxy-2-methylbutanenitrile. Lotaustralin + H2O <=> (2R)-2-Hydroxy-2-methylbutanenitrile + beta-D-Glucose (R10039, EC 3.2.1.21). Catalysed by beta-glucosidase: 120090301, 120091465, 120091476, BGLU42, 120091720, 120070691, 120071535, 120071556, 120071571, 120071573, 120071577, 120072106, 120072355, BGLU41, BGLU40; beta-glucosidase: 120091518, 120091530, 120091948, 120081540, 120081541, 120071138, 120082769, 120083083, 120087956; beta-glucosidase: 120091970, 120080863, 120070362, 120083137, 120083881, 120084808, 120086124, 120086125, 120086572.
Linamarin => Acetone cyanohydrin. Linamarin + H2O <=> Acetone cyanohydrin + beta-D-Glucose (R10040, EC 3.2.1.21). Catalysed by beta-glucosidase: 120090301, 120091465, 120091476, BGLU42, 120091720, 120070691, 120071535, 120071556, 120071571, 120071573, 120071577, 120072106, 120072355, BGLU41, BGLU40; beta-glucosidase: 120091518, 120091530, 120091948, 120081540, 120081541, 120071138, 120082769, 120083083, 120087956; beta-glucosidase: 120091970, 120080863, 120070362, 120083137, 120083881, 120084808, 120086124, 120086125, 120086572.
